Organism: Carpinus fangiana
Source: MapMan bin assignment (PLAZA 5.0)

Genes assigned to this bin (1):
- Cfa005374

MapMan bin: Amino acid metabolism > biosynthesis > aspartate family > aspartate-derived amino acids > homoserine kinase
Identifier: 4.1.2.2.5
Parent bin: Amino acid metabolism > biosynthesis > aspartate family > aspartate-derived amino acids
